Organism: Streptomyces griseoloalbus. Proteins placed by automatic annotation (unreviewed entries).

Sub-pathway: D-ribose 5-phosphate from beta-D-ribopyranose
Step 1 of 2: D-ribose pyranase (EC 5.4.99.62). Genes: rbsD (FHS32_000260, A0A7W8BIT0)
  beta-D-ribopyranose = beta-D-ribofuranose [RHEA:25432]
Step 2 of 2: ribokinase (EC 2.7.1.15). Genes: rbsK (FHS32_000261, A0A7W8BHI7)
  D-ribose + ATP = D-ribose 5-phosphate + ADP + H(+) [RHEA:13697]

Pathway: D-ribose degradation (carbohydrate metabolism) in Streptomyces griseoloalbus.
